# Carbon fixation pathways in prokaryotes - Proteus columbae
KEGG pathway pcol00720
Organism: Proteus columbae (Prokaryotes > Bacteria > Enterobacteria > Proteus)
Genes are placed on KEGG's reference pathway by orthology. The organism may not use every step.
Only part of this genome's gene assignments is listed here.
Class: Metabolism > Energy metabolism

Carbon fixation is an important pathway for autotrophs living in various environments. Plants and cyanobacteria fix CO2 as organic compounds using solar energy mainly by the reductive pentose phosphate cycle (also called Calvin cycle, Calvin-Benson cycle, or Calvin-Benson-Bassham cycle). There are, at least, five additional carbon fixation pathways known to exist in autotrophic bacteria and archaea, which differ in reducing compounds, energy source, and oxygen sensitivity of enzymes. (i) The reductive citric acid cycle (Arnon-Buchanan cycle) is found in microaerophiles and anaerobes, such as green sulfur bacteria. In one complete turn of this cycle, four molecules of CO2 are fixed by the enzymes that are sensitive to oxygen, resulting in the production of one molecule of oxaloacetate, which is itself an intermediate of the cycle. (ii) The reductive acetyl-CoA pathway (Wood-Ljungdahl pathway) is found in strictly anaerobic bacteria and archaea (Proteobacteria, Planctomycetes, Spirochaetes, and Euryarchaeota), some of which are methane-forming. A bifunctional enzyme, carbon monoxide dehydrogenase/acetyl-CoA synthase, catalyzes the reactions from CO2 to CO and from CO2 to a methyl group, and then to generate acetyl-CoA. (iii) The 3-hydroxypropionate bicycle is found in some green non-sulphur bacteria of the family Chloroflexaceae. In one complete turn of this bicycle, three molecules of bicarbonate are converted into one molecule of pyruvate. In addition, this bicycle provides the secondary benefit of useful intermediates for biosynthesis: acetyl-CoA, glyoxylate, and succinyl-CoA. (iv) The hydroxypropionate-hydroxybutyrate cycle is found in aerobic Crenarchaeota, Acidianus, Metallosphaera, and Sulfolobales. Some of the intermediates and the carboxylation reactions are the same as in the 3-hydroxypropionate bicycle. One complete turn of this cycle generates two molecules of acetyl-CoA, one of which is reutilized in the the cycle and the other is removed for cell material biosynthesis. (v) The dicarboxylate-hydroxybutyrate cycle was named after its intermediates: succinate (a kind of dicarboxylate) and hydroxybutyrate. This cycle has been found only in Ignicoccus hospitals, a strictly anaerobic hyperthermophilic archaea. Recent genome study suggests that this cycle may exist in Desulfurococcales (to which Ignicoccus belongs) and Thermoproteales (a taxon close to the origin of archaea). The first half of the cycle, from acetyl-CoA to succinate-CoA, corresponds to the reductive citric acid cycle and the latter half of the cycle, from succinate-CoA to two molecules of acetyl-CoA, corresponds to the hydroxypropionate-hydroxybutyrate cycle.

## Phosphate acetyltransferase-acetate kinase pathway, acetyl-CoA => acetate (module M00579, complete in this genome)
(1) Acetyl-CoA <=> Acetyl phosphate. Acetyl-CoA + Orthophosphate <=> CoA + Acetyl phosphate (R00230, EC 2.3.1.8). Catalysed by phosphate acetyltransferase: F1325_12465; putative phosphotransacetylase: F1325_17035.
(2) Acetyl phosphate <=> Acetate. ATP + Acetate <=> ADP + Acetyl phosphate (R00315, EC 2.7.2.1). Catalysed by acetate kinase: F1325_12460.

## Reductive citrate cycle (Arnon-Buchanan cycle) (module M00173, partly present)
(1) Acetyl-CoA => Pyruvate. 2 Reduced ferredoxin + Acetyl-CoA + CO2 + 2 H+ <=> 2 Oxidized ferredoxin + Pyruvate + CoA (R01196, EC 1.2.7.1). Catalysed by pyruvate-ferredoxin/flavodoxin oxidoreductase: nifJ (F1325_09390). Alternatively: Pyruvate + CoA + Oxidized flavodoxin <=> Acetyl-CoA + CO2 + Reduced flavodoxin (R10866, EC 1.2.8.1). Catalysed by pyruvate-ferredoxin/flavodoxin oxidoreductase: nifJ.
(2) Pyruvate => Phosphoenolpyruvate. ATP + Pyruvate + H2O <=> AMP + Phosphoenolpyruvate + Orthophosphate (R00199, EC 2.7.9.2). Catalysed by pyruvate, water dikinase: ppsA (F1325_08485).
(3) Phosphoenolpyruvate => Oxaloacetate. Orthophosphate + Oxaloacetate <=> H2O + Phosphoenolpyruvate + CO2 (R00345, EC 4.1.1.31). Catalysed by phosphoenolpyruvate carboxylase: F1325_00455.
(4) Oxaloacetate => (S)-Malate. (S)-Malate + NAD+ <=> Oxaloacetate + NADH + H+ (R00342, EC 1.1.1.37). Catalysed by malate dehydrogenase: mdh (F1325_01380).
(5) (S)-Malate <=> Fumarate. (S)-Malate <=> Fumarate + H2O (R01082, EC 4.2.1.2). Catalysed by fumarate hydratase, class II: fumC (F1325_09095).
(6) Fumarate <=> Succinate. Quinone + Succinate <=> Hydroquinone + Fumarate (R02164, EC 1.3.5.1). Catalysed by succinate dehydrogenase flavoprotein subunit: sdhA (F1325_05230); succinate dehydrogenase iron-sulfur subunit: F1325_05235; succinate dehydrogenase cytochrome b subunit: sdhC (F1325_05220); succinate dehydrogenase membrane anchor subunit: sdhD (F1325_05225); succinate dehydrogenase flavoprotein subunit: frdA (F1325_02265); succinate dehydrogenase iron-sulfur subunit: F1325_02260; succinate dehydrogenase subunit C: frdC (F1325_02255); succinate dehydrogenase subunit D: frdD (F1325_02250).
(7) Succinate => Succinyl-CoA. ATP + Succinate + CoA <=> ADP + Orthophosphate + Succinyl-CoA (R00405, EC 6.2.1.5). Catalysed by succinyl-CoA synthetase alpha subunit: sucD (F1325_05255); succinyl-CoA synthetase beta subunit: sucC (F1325_05250).
(8) Succinyl-CoA => 2-Oxoglutarate. Reaction R01197.
(9) 2-Oxoglutarate => Isocitrate. Isocitrate + NADP+ <=> 2-Oxoglutarate + CO2 + NADPH + H+ (R00267, EC 1.1.1.42). Catalysed by isocitrate dehydrogenase: F1325_07765.
(10) Isocitrate => cis-Aconitate. Isocitrate <=> cis-Aconitate + H2O (R01900, EC 4.2.1.3). Catalysed by aconitate hydratase: acnA (F1325_08970); aconitate hydratase 2 / 2-methylisocitrate dehydratase: acnB (F1325_13600).
(11) cis-Aconitate => Citrate. Citrate <=> cis-Aconitate + H2O (R01325, EC 4.2.1.3). Catalysed by aconitate hydratase: acnA; aconitate hydratase 2 / 2-methylisocitrate dehydratase: acnB.
(12) Citrate => (3S)-Citryl-CoA. Reaction R01322.
(13) (3S)-Citryl-CoA => Oxaloacetate + Acetyl-CoA. Reaction R00354.

## Further reactions
- Acetyl-CoA => Malonyl-CoA. ATP + Acetyl-CoA + HCO3- <=> ADP + Orthophosphate + Malonyl-CoA (R00742, EC 6.4.1.2). Catalysed by acetyl-CoA carboxylase, biotin carboxylase subunit: accC (F1325_02490); acetyl-CoA carboxylase carboxyl transferase subunit alpha: accA (F1325_09380), accA (F1325_14785); acetyl-CoA carboxylase carboxyl transferase subunit beta: accD (F1325_12540); acetyl-CoA carboxylase biotin carboxyl carrier protein: accB (F1325_02495).
- CO2 => Formate. CO2 + Hydrogen <=> Formate (R12754, EC 1.17.98.5). Catalysed by formate dehydrogenase (hydrogenase) / hydrogen-dependent carbon dioxide reductase: F1325_02200, F1325_18520.
- Formate + Tetrahydrofolate => 10-Formyltetrahydrofolate. Tetrahydrofolate + Formate + ATP <=> ADP + Orthophosphate + 10-Formyltetrahydrofolate (R00943, EC 6.3.4.3). Catalysed by formate--tetrahydrofolate ligase: F1325_05805.
- 10-Formyltetrahydrofolate => 5,10-Methenyltetrahydrofolate. 5,10-Methenyltetrahydrofolate + H2O <=> 10-Formyltetrahydrofolate + H+ (R01655, EC 3.5.4.9). Catalysed by methylenetetrahydrofolate dehydrogenase (NADP+) / methenyltetrahydrofolate cyclohydrolase: folD (F1325_14275).
- 5,10-Methenyltetrahydrofolate => 5,10-Methylenetetrahydrofolate. 5,10-Methylenetetrahydrofolate + NADP+ <=> 5,10-Methenyltetrahydrofolate + NADPH (R01220, EC 1.5.1.5). Catalysed by methylenetetrahydrofolate dehydrogenase (NADP+) / methenyltetrahydrofolate cyclohydrolase: folD.
- 5,10-Methylenetetrahydrofolate => 5-Methyltetrahydrofolate. 5-Methyltetrahydrofolate + NAD+ <=> 5,10-Methylenetetrahydrofolate + NADH + H+ (R07168, EC 1.5.1.54). Catalysed by methylenetetrahydrofolate reductase (NADH): metF (F1325_18100).
- Acetate => Acetyl-CoA. ATP + Acetate + CoA <=> AMP + Diphosphate + Acetyl-CoA (R00235, EC 6.2.1.1). Catalysed by acetyl-CoA synthetase: acs (F1325_18750).

## Modules complete in this genome
- Phosphate acetyltransferase-acetate kinase pathway, acetyl-CoA => acetate (M00579)
